# Biosynthesis of various plant secondary metabolites - Chryseobacterium sp. StRB126
KEGG pathway chz00999
Organism: Chryseobacterium sp. StRB126 (Prokaryotes > Bacteria > Bacteroidota > Chryseobacterium)
Genes are placed on KEGG's reference pathway by orthology. The organism may not use every step.
Class: Metabolism > Biosynthesis of other secondary metabolites

## Reactions
- L-Methionine => S-Adenosyl-L-methionine. Orthophosphate + Diphosphate + S-Adenosyl-L-methionine <=> ATP + L-Methionine + H2O (R00177, EC 2.5.1.6). Catalysed by S-adenosylmethionine synthetase: CHSO_4688.
- cis-beta-D-Glucosyl-2-hydroxycinnamate => cis-2-Hydroxycinnamate. cis-beta-D-Glucosyl-2-hydroxycinnamate + H2O <=> cis-2-Hydroxycinnamate + D-Glucose (R04998, EC 3.2.1.21). Catalysed by beta-glucosidase: CHSO_2276, CHSO_3177, bgxA (CHSO_3263), CHSO_3266, CHSO_3296, CHSO_3574.
